Organism: Glycine max
Source: MapMan bin assignment (PLAZA 5.0)

Genes assigned to this bin (2):
- LOC100797579 (putative ureidoglycolate amidohydrolase)
- LOC100797997 (ureidoglycolate hydrolase)

MapMan bin: Nucleotide metabolism > purines > catabolism > ureidoglycolate amidohydrolase
Identifier: 6.1.5.10
Parent bin: Nucleotide metabolism > purines > catabolism
